Glycolysis / Gluconeogenesis - Tauraco erythrolophus (red-crested turaco)
KEGG pathway teo00010
Organism: Tauraco erythrolophus (red-crested turaco) (Eukaryotes > Animals > Birds > other Neoaves)
Projected from a reference pathway through KEGG orthologs, so not all of it need apply to this organism.
Class: Metabolism > Carbohydrate metabolism

Glycolysis is the process of converting glucose into pyruvate and generating small amounts of ATP (energy) and NADH (reducing power). It is a central pathway that produces important precursor metabolites: six-carbon compounds of glucose-6P and fructose-6P and three-carbon compounds of glycerone-P, glyceraldehyde-3P, glycerate-3P, phosphoenolpyruvate, and pyruvate. Acetyl-CoA, another important precursor metabolite, is produced by oxidative decarboxylation of pyruvate. When the enzyme genes of this pathway are examined in completely sequenced genomes, the reaction steps of three-carbon compounds from glycerone-P to pyruvate form a conserved core module, which is found in almost all organisms and which sometimes contains operon structures in bacterial genomes. Gluconeogenesis is a synthesis pathway of glucose from noncarbohydrate precursors. It is essentially a reversal of glycolysis with minor variations of alternative paths.

Glycolysis (Embden-Meyerhof pathway), glucose => pyruvate (module M00001, complete in this genome):
(1) alpha-D-Glucose => alpha-D-Glucose 6-phosphate. ATP + alpha-D-Glucose <=> ADP + alpha-D-Glucose 6-phosphate (R01786, EC 2.7.1.1). Catalysed by hexokinase: HKDC1 (104375564), HK1 (104380838), 104383452, HK3 (104373935). Alternatively: alpha-D-Glucose + ADP <=> alpha-D-Glucose 6-phosphate + AMP (R09085, EC 2.7.1.147). Catalysed by ADP-dependent glucokinase: ADPGK (104377121).
(2) alpha-D-Glucose 6-phosphate <=> D-Fructose 6-phosphate (R13199, EC 5.3.1.9). Catalysed by glucose-6-phosphate isomerase: GPI (104371925).
(3) D-Fructose 6-phosphate => D-Fructose 1,6-bisphosphate. ATP + D-Fructose 6-phosphate <=> ADP + D-Fructose 1,6-bisphosphate (R00756, EC 2.7.1.11). Catalysed by 6-phosphofructokinase 1: PFKP (104374561).
(4) D-Fructose 1,6-bisphosphate <=> Glycerone phosphate + D-Glyceraldehyde 3-phosphate (R01068, EC 4.1.2.13). Catalysed by fructose-bisphosphate aldolase, class I: ALDOB (104375378), ALDOC (104382543).
(5) Glycerone phosphate <=> D-Glyceraldehyde 3-phosphate. D-Glyceraldehyde 3-phosphate <=> Glycerone phosphate (R01015, EC 5.3.1.1). Catalysed by triosephosphate isomerase (TIM): TPI1 (104371944).
(6) D-Glyceraldehyde 3-phosphate <=> 3-Phospho-D-glyceroyl phosphate. D-Glyceraldehyde 3-phosphate + Orthophosphate + NAD+ <=> 3-Phospho-D-glyceroyl phosphate + NADH + H+ (R01061, EC 1.2.1.12). Catalysed by glyceraldehyde 3-phosphate dehydrogenase (phosphorylating): GAPDH (104370779).
(7) 3-Phospho-D-glyceroyl phosphate <=> 3-Phospho-D-glycerate. ATP + 3-Phospho-D-glycerate <=> ADP + 3-Phospho-D-glyceroyl phosphate (R01512, EC 2.7.2.3). Catalysed by phosphoglycerate kinase: PGK1 (104381909).
(8) 3-Phospho-D-glycerate <=> 2-Phospho-D-glycerate. 2-Phospho-D-glycerate <=> 3-Phospho-D-glycerate (R01518, EC 5.4.2.11). Catalysed by 2,3-bisphosphoglycerate-dependent phosphoglycerate mutase: PGAM1 (104371150); bisphosphoglycerate/phosphoglycerate mutase: BPGM (104371170).
(9) 2-Phospho-D-glycerate <=> Phosphoenolpyruvate. 2-Phospho-D-glycerate <=> Phosphoenolpyruvate + H2O (R00658, EC 4.2.1.11). Catalysed by enolase 1/2/3: ENO2 (104375114), ENO1 (104375344); enolase 4: ENO4 (104370312).
(10) Phosphoenolpyruvate => Pyruvate. ATP + Pyruvate <=> ADP + Phosphoenolpyruvate (R00200, EC 2.7.1.40). Catalysed by pyruvate kinase: PKM (104381729).

Gluconeogenesis, oxaloacetate => fructose-6P (module M00003, complete in this genome):
(1) Oxaloacetate => Phosphoenolpyruvate. GTP + Oxaloacetate <=> GDP + Phosphoenolpyruvate + CO2 (R00431, EC 4.1.1.32). Catalysed by phosphoenolpyruvate carboxykinase (GTP): PCK1 (104384365). Alternatively: ITP + Oxaloacetate <=> IDP + Phosphoenolpyruvate + CO2 (R00726, EC 4.1.1.32). Catalysed by phosphoenolpyruvate carboxykinase (GTP): PCK1.
(2) Phosphoenolpyruvate <=> 2-Phospho-D-glycerate. Reaction R00658 (ENO2, ENO1, ENO4), as in step 9 of module M00001.
(3) 2-Phospho-D-glycerate <=> 3-Phospho-D-glycerate. Reaction R01518 (PGAM1, BPGM), as in step 8 of module M00001.
(4) 3-Phospho-D-glycerate <=> 3-Phospho-D-glyceroyl phosphate. Reaction R01512 (PGK1), as in step 7 of module M00001.
(5) 3-Phospho-D-glyceroyl phosphate <=> D-Glyceraldehyde 3-phosphate. Reaction R01061 (GAPDH), as in step 6 of module M00001.
(6) D-Glyceraldehyde 3-phosphate <=> Glycerone phosphate. Reaction R01015 (TPI1), as in step 5 of module M00001.
(7) Glycerone phosphate + D-Glyceraldehyde 3-phosphate <=> D-Fructose 1,6-bisphosphate. Reaction R01068 (ALDOB, ALDOC), as in step 4 of module M00001.
(8) D-Fructose 1,6-bisphosphate => D-Fructose 6-phosphate. D-Fructose 1,6-bisphosphate + H2O <=> D-Fructose 6-phosphate + Orthophosphate (R00762, EC 3.1.3.11). Catalysed by fructose-1,6-bisphosphatase I: FBP1 (104380719), FBP2 (104380729).

Pyruvate oxidation, pyruvate => acetyl-CoA (module M00307, complete in this genome):
(1) Pyruvate + Thiamin diphosphate => 2-(alpha-Hydroxyethyl)thiamine diphosphate. Pyruvate + Thiamin diphosphate <=> 2-(alpha-Hydroxyethyl)thiamine diphosphate + CO2 (R00014, EC 1.2.4.1). Catalysed by pyruvate dehydrogenase E1 component subunit alpha: PDHA1 (104373854); pyruvate dehydrogenase E1 component subunit beta: PDHB (104383048).
(2) 2-(alpha-Hydroxyethyl)thiamine diphosphate + Enzyme N6-(lipoyl)lysine <=> [Dihydrolipoyllysine-residue acetyltransferase] S-acetyldihydrolipoyllysine + Thiamin diphosphate (R03270, EC 1.2.4.1). Catalysed by pyruvate dehydrogenase E1 component subunit alpha: PDHA1; pyruvate dehydrogenase E1 component subunit beta: PDHB.
(3) [Dihydrolipoyllysine-residue acetyltransferase] S-acetyldihydrolipoyllysine <=> Acetyl-CoA + Enzyme N6-(dihydrolipoyl)lysine. Acetyl-CoA + Enzyme N6-(dihydrolipoyl)lysine <=> CoA + [Dihydrolipoyllysine-residue acetyltransferase] S-acetyldihydrolipoyllysine (R02569, EC 2.3.1.12). Catalysed by pyruvate dehydrogenase E2 component (dihydrolipoyllysine-residue acetyltransferase): DLAT (104370073).
- Alternative to steps 1-3: Pyruvate => Acetyl-CoA. Pyruvate + CoA + NAD+ <=> Acetyl-CoA + CO2 + NADH + H+ (R00209, EC 1.2.1.104). Catalysed by pyruvate dehydrogenase E1 component subunit alpha: PDHA1; pyruvate dehydrogenase E1 component subunit beta: PDHB; dihydrolipoyl dehydrogenase: DLD (104377699); pyruvate dehydrogenase E2 component (dihydrolipoyllysine-residue acetyltransferase): DLAT.
(4) Enzyme N6-(dihydrolipoyl)lysine <=> Enzyme N6-(lipoyl)lysine. Enzyme N6-(dihydrolipoyl)lysine + NAD+ <=> Enzyme N6-(lipoyl)lysine + NADH + H+ (R07618, EC 1.8.1.4). Catalysed by dihydrolipoyl dehydrogenase: DLD.

Further reactions:
- alpha-D-Glucose <=> beta-D-Glucose (R01602, EC 5.1.3.3). Catalysed by aldose 1-epimerase: GALM (104370754).
- beta-D-Glucose => beta-D-Glucose 6-phosphate. ATP + beta-D-Glucose <=> ADP + beta-D-Glucose 6-phosphate (R01600, EC 2.7.1.1). Catalysed by hexokinase: HKDC1, HK1, 104383452, HK3.
- beta-D-Glucose <=> beta-D-Glucose 6-phosphate. beta-D-Glucose + ADP <=> beta-D-Glucose 6-phosphate + AMP (R09086, EC 2.7.1.147). Catalysed by ADP-dependent glucokinase: ADPGK.
- alpha-D-Glucose 6-phosphate => alpha-D-Glucose. alpha-D-Glucose 6-phosphate + H2O <=> alpha-D-Glucose + Orthophosphate (R01788, EC 3.1.3.9). Catalysed by glucose-6-phosphatase: G6PC2 (104377080), G6PC1 (104377257).
- alpha-D-Glucose 6-phosphate <=> beta-D-Glucose 6-phosphate (R02739, EC 5.3.1.9). Catalysed by glucose-6-phosphate isomerase: GPI.
- alpha-D-Glucose 6-phosphate <=> beta-D-Fructose 6-phosphate (R02740, EC 5.3.1.9). Catalysed by glucose-6-phosphate isomerase: GPI.
- 3-Phospho-D-glyceroyl phosphate <=> 2,3-Bisphospho-D-glycerate (R01662, EC 5.4.2.4). Catalysed by bisphosphoglycerate/phosphoglycerate mutase: BPGM.
- 2,3-Bisphospho-D-glycerate <=> 3-Phospho-D-glycerate. 2,3-Bisphospho-D-glycerate + Protein histidine <=> 3-Phospho-D-glycerate + Protein N(tau)-phospho-L-histidine (R01516, EC 5.4.2.11). Catalysed by bisphosphoglycerate/phosphoglycerate mutase: BPGM.
- 2,3-Bisphospho-D-glycerate => 2-Phospho-D-glycerate. 2,3-Bisphospho-D-glycerate + H2O <=> 2-Phospho-D-glycerate + Orthophosphate (R09532, EC 3.1.3.80). Catalysed by multiple inositol-polyphosphate phosphatase / 2,3-bisphosphoglycerate 3-phosphatase: MINPP1 (104369904).
- Acetate => Acetyl-CoA. ATP + Acetate + CoA <=> AMP + Diphosphate + Acetyl-CoA (R00235, EC 6.2.1.1). Catalysed by acetyl-CoA synthetase: ACSS2 (104373194), ACSS1 (104383968).
- Acetaldehyde <=> Acetate. Acetaldehyde + NAD+ + H2O <=> Acetate + NADH + H+ (R00710, EC 1.2.1.3). Catalysed by aldehyde dehydrogenase (NAD+): ALDH2 (104370257), ALDH3A2 (104373135); aldehyde dehydrogenase family 9 member A1: ALDH9A1 (104375266).
- Acetaldehyde <=> Acetate. Acetaldehyde + NADP+ + H2O <=> Acetate + NADPH + H+ (R00711, EC 1.2.1.5). Catalysed by aldehyde dehydrogenase (NAD(P)+): 104382267, 104382268.
- (S)-Lactate <=> Pyruvate. (S)-Lactate + NAD+ <=> Pyruvate + NADH + H+ (R00703, EC 1.1.1.27). Catalysed by L-lactate dehydrogenase: LDHB (104375518), 104370603.
- Ethanol <=> Acetaldehyde. Ethanol + NADP+ <=> Acetaldehyde + NADPH + H+ (R00746, EC 1.1.1.2). Catalysed by alcohol dehydrogenase (NADP+): AKR1A1 (104379689).
- Ethanol <=> Acetaldehyde. Ethanol + NAD+ <=> Acetaldehyde + NADH + H+ (R00754, EC 1.1.1.1). Catalysed by S-(hydroxymethyl)glutathione dehydrogenase / alcohol dehydrogenase: ADH5 (104382488); alcohol dehydrogenase 1/7: 104370753, 104378560, 104383910.
- D-Glucose 1-phosphate <=> alpha-D-Glucose 6-phosphate (R00959, EC 5.4.2.2). Catalysed by phosphoglucomutase: PGM1 (104380747); phosphoglucomutase / phosphopentomutase: PGM2 (104370208).

Compounds on the reference map, across all species:
Pyruvate; Acetyl-CoA; D-Glucose; Acetate; Oxaloacetate; Thiamin diphosphate; Phosphoenolpyruvate; Acetaldehyde; D-Fructose 6-phosphate; D-Glucose 1-phosphate; Glycerone phosphate; D-Glyceraldehyde 3-phosphate; (S)-Lactate; 3-Phospho-D-glycerate; beta-D-Glucose; 3-Phospho-D-glyceroyl phosphate; alpha-D-Glucose; D-Fructose 1,6-bisphosphate; Ethanol; 2-Phospho-D-glycerate; alpha-D-Glucose 6-phosphate; 2,3-Bisphospho-D-glycerate; beta-D-Glucose 6-phosphate; Salicin; 2-(alpha-Hydroxyethyl)thiamine diphosphate; Arbutin; Arbutin 6-phosphate; Salicin 6-phosphate; Enzyme N6-(lipoyl)lysine; Enzyme N6-(dihydrolipoyl)lysine; [Dihydrolipoyllysine-residue acetyltransferase] S-acetyldihydrolipoyllysine

Modules complete in this genome:
- Glycolysis, core module involving three-carbon compounds (M00002)
- Gluconeogenesis, oxaloacetate => fructose-6P (M00003)
- Glycolysis (Embden-Meyerhof pathway), glucose => pyruvate (M00001)
- Pyruvate oxidation, pyruvate => acetyl-CoA (M00307)

Related pathways:
- Citrate cycle (TCA cycle); Pentose phosphate pathway; Starch and sucrose metabolism; Pyruvate metabolism; Propanoate metabolism
